Cell cycle organisation > mitosis and meiosis > metaphase to anaphase transition > Anaphase-Promoting Complex/Cyclosome (APC/C)-dependent ubiquitination > APC/C E3 ubiquitin protein ligase complex > catalytic core subcomplex > component APC11
Tarenaya hassleriana, MapMan bin assignment (PLAZA 5.0)

Identifier: 13.3.3.1.1.3.3
Parent bin: Cell cycle organisation > mitosis and meiosis > metaphase to anaphase transition > Anaphase-Promoting Complex/Cyclosome (APC/C)-dependent ubiquitination > APC/C E3 ubiquitin protein ligase complex > catalytic core subcomplex

Genes assigned to this bin (1):
- THA.LOC104818757
